Organism: Flavobacterium sinopsychrotolerans. Proteins placed by automatic annotation (unreviewed entries).

Sub-pathway: (S)-malate from isocitrate
Step 2 of 2: malate synthase (EC 2.3.3.9). Genes: SAMN04487942_0863 (A0A1H8J694)
  glyoxylate + acetyl-CoA + H2O = (S)-malate + CoA + H(+) [RHEA:18181]

Pathway: glyoxylate cycle (carbohydrate metabolism) in Flavobacterium sinopsychrotolerans.
